Organism: Dethiobacter alkaliphilus AHT 1. Proteins placed by automatic annotation (unreviewed entries).

Sub-pathway: L-serine from 3-phospho-D-glycerate
Step 1 of 3: phosphoglycerate dehydrogenase (EC 1.1.1.95); 2-oxoglutarate reductase (EC 1.1.1.399). Genes: DealDRAFT_0287 (C0GCS8)
  (2R)-3-phosphoglycerate + NAD(+) = 3-phosphooxypyruvate + NADH + H(+) [RHEA:12641]
  (R)-2-hydroxyglutarate + NAD(+) = 2-oxoglutarate + NADH + H(+) [RHEA:49612]
Step 2 of 3: phosphoserine transaminase (EC 2.6.1.52). Genes: serC (DealDRAFT_1727, C0GGH4)
  O-phospho-L-serine + 2-oxoglutarate = 3-phosphooxypyruvate + L-glutamate [RHEA:14329]
  4-(phosphooxy)-L-threonine + 2-oxoglutarate = (R)-3-hydroxy-2-oxo-4-phosphooxybutanoate + L-glutamate [RHEA:16573]

Pathway: L-serine biosynthesis (amino-acid biosynthesis) in Dethiobacter alkaliphilus AHT 1.
